Organism: Paracoccus methylarcula. Proteins placed by automatic annotation (unreviewed entries).

Sub-pathway: menaquinol from 1,4-dihydroxy-2-naphthoate
Step 2 of 2: demethylmenaquinone methyltransferase (EC 2.1.1.163); 2-methoxy-6-polyprenyl-1,4-benzoquinol methylase (EC 2.1.1.201). Genes: ubiE (A7A09_007585, A0A3R7M9K8)
  a 2-demethylmenaquinol + S-adenosyl-L-methionine = a menaquinol + S-adenosyl-L-homocysteine + H(+) [RHEA:42640]
  a 2-methoxy-6-(all-trans-polyprenyl)benzene-1,4-diol + S-adenosyl-L-methionine = a 5-methoxy-2-methyl-3-(all-trans-polyprenyl)benzene-1,4-diol + S-adenosyl-L-homocysteine + H(+) [RHEA:28286]

Not placed at a step:
Other members. Genes: menC (A7A09_012245, A0A3R7LJP5)

Pathway: menaquinone biosynthesis (quinol/quinone metabolism) in Paracoccus methylarcula.
